Carbohydrate-active enzymes of one genome, by CAZy family (locus or protein name [GenBank protein]).
Glycoside Hydrolases (GH) in 3 proteins; GlycosylTransferases (GT) in 5 proteins

GH18 (1): OTT_1842 [BAG41300.1]
GH23 (1): OTT_0592 [BAG40050.1]
GHnc (1): OTT_1321 [BAG40779.1]
GT2 (1): OTT_0579 [BAG40037.1]
GT4 (1): OTT_0590 [BAG40048.1]
GT28 (1): OTT_0675 [BAG40133.1]
GT119 (2): OTT_1580 (RodA) [BAG41038.1]; OTT_0674 (FtsW) [BAG40132.1]

This is Orientia tsutsugamushi str. Ikeda.